MapMan bin: Cytoskeleton organisation > microtubular network > Dynein microtubule-based motor protein complex
Species: Micromonas commoda
Database: MapMan bin assignment (PLAZA 5.0)
Identifier: 20.1.4
Parent bin: Cytoskeleton organisation > microtubular network
Child terms with annotated genes: Cytoskeleton organisation > microtubular network > Dynein microtubule-based motor protein complex > heavy chain (12); Cytoskeleton organisation > microtubular network > Dynein microtubule-based motor protein complex > intermediate chain (3); Cytoskeleton organisation > microtubular network > Dynein microtubule-based motor protein complex > light chain (1)

Cytoskeleton organisation > microtubular network > Dynein microtubule-based motor protein complex > heavy chain (12):
- MCO02G109
- MCO02G369
- MCO06G197
- MCO08G072
- MCO09G678
- MCO10G182
- MCO11G302
- MCO12G056
- MCO12G412
- MCO13G141
- MCO14G126
- MCO14G480

Cytoskeleton organisation > microtubular network > Dynein microtubule-based motor protein complex > intermediate chain (3):
- MCO01G077
- MCO03G594
- MCO15G527

Cytoskeleton organisation > microtubular network > Dynein microtubule-based motor protein complex > light chain (1):
MCO01G119
